AMP biosynthesis via salvage pathway in Aureococcus anophagefferens

Class: Purine metabolism. Proteins placed by automatic annotation (unreviewed entries).

Sub-pathway: AMP from adenosine
Step 1 of 1: adenosine kinase (EC 2.7.1.20). Genes: AURANDRAFT_58849 (F0Y2Y5), AURANDRAFT_52969 (F0Y314)
  adenosine + ATP = AMP + ADP + H(+) [RHEA:20824]

Not placed at a step:
Other members. Genes: AURANDRAFT_68774 (F0YQQ7)
